Complex: Predicted complex ERI3-NCOA1-NR1I3-SPX and others
Organism: Homo sapiens
Complex Portal accession: CPX-23279

Components:
- VWC2L (von Willebrand factor C domain-containing protein 2-like, UniProt B2RUY7)
- ERI3 (ERI1 exoribonuclease 3, UniProt O43414)
- STAT6 (Signal transducer and activator of transcription 6, UniProt P42226)
- NR1I3 (Nuclear receptor subfamily 1 group I member 3, UniProt Q14994)
- NCOA1 (Nuclear receptor coactivator 1, UniProt Q15788)
- SPX (Spexin, UniProt Q9BT56)

hu.MAP: huMAP3_14430.1
Evidence: machine learning method evidence used in automatic assertion (ECO:0008004)